A KEGG organism pathway
Organism: Meriones unguiculatus (Mongolian gerbil) (Eukaryotes > Animals > Mammals > Rodents)
Derived from the reference map by orthology, which does not show that the pathway is active here.

## Interactions and regulation (reference wiring, genes placed by orthology)
- Angiotensin II activates Agtr1/110539373 [AGTR1].
- Ace2 has lost its interaction with Angiotensin (1-7).
- Angiotensin (1-7) has lost its interaction with Mas1.
- Cybb activates Superoxide/Hydrogen peroxide.
- Superoxide/Hydrogen peroxide activates Nfkb1/Rela.
- Nfkb1/Rela induces expression of Tnf, Il6, Il1b, Il12a/Il12b, 110558090 [MMP3], 110542735 [MMP1] and 110564365 [CCL2].
- Tnf activates Tnfrsf1a.
- Tnfrsf1a indirectly activates Nfkbia/Nfkbib.
- Hbegf activates Egfr.
- Adam17 activates Tnf, Hbegf and Il6r.
- RNA has lost its interaction with the complex of Rps3 group (Rps3, Rps4x, Rps5, Rps6, Rps7, Rps8, Rps9, Rps10, Rps13, Rps14, Rps15, Rps15a, Rps16, Rps19, Rps20, Rps23, Rps24, Rps26, Rps27a, Fau, Rpsa, 110545138 [RP-S3Ae], 110558054 [RP-S3Ae], 110562287 [RP-S4e], 110542962 [RP-S5e], 110565807 [RP-S6e], 132649468 [RP-S6e], 132652364 [RP-S6e], 110566864 [RP-S11e], 110545653 [RP-S13e], 110541590 [RP-S14e], 110564839 [RP-S15Ae], 110558092 [RP-S16e], 110548197 [RP-S20e], 110550294 [RP-S20e], 110551917 [RP-S21e], 110555502 [RP-S23e], 110557835 [RP-S24e], 110540431 [RP-S27Ae], 110541492 [RP-S27Ae], 110548502 [RP-S27Ae], 110556561 [RP-S27Ae], 110558357 [RP-S27Ae], 110561701 [RP-S27Ae], 132649061 [RP-S27Ae], 132646832 [RP-S30e]) + Rpl3l group (Rpl3l, Rpl3, Rpl4, Rpl5, Rpl6, Rpl7, Rpl7a, Rpl8, Rpl9, Rpl10, Rpl10l, Rpl10a, Rpl11, Rpl12, Rpl13, Rpl14, Rpl15, Rpl18, Rpl18a, Rpl19, Rsl24d1, Rpl24, Rpl32, Rpl35, Rpl37a, Uba52, Rplp0, Rplp1, 110541364 [RP-L4e], 110539664 [RP-L7e], 110562799 [RP-L10e], 110556726 [RP-L11e], 110543789 [RP-L12e], 110561178 [RP-L13e], 110559512 [RP-L19e], 110540694 [RP-L21e], 110566436 [RP-L23e], 110543820 [RP-L23Ae], 110562747 [RP-L23Ae], 110548367 [RP-L24e], 110550212 [RP-L26e], 110552705 [RP-L27Ae], 110564770 [RP-L27Ae], 110558768 [RP-L29e], 110558666 [RP-L32e], 110560940 [RP-L32e], 110564726 [RP-L32e], 110552280 [RP-L34e], 110565655 [RP-L35Ae], 110566210 [RP-L35Ae], 132654662 [RP-L36e], 110549418 [RP-L37e], 110553150 [RP-L37Ae], 110554706 [RP-L37Ae], 110547392 [RP-L38e], 110562909 [RP-L39e], 110543957 [RP-L40e], 110548403 [RP-L40e], 110542109 [RP-L44e], 110566860 [RP-L44e], 132653727 [RP-LP0], 110544454 [RP-LP1]).
- Il6 activates Il6r.
- Il6r activates Il6st.
- Il6st activates Jak1.
- Jak1 activates Stat3.
- Stat3 activates Nfkb1/Rela.
- Il6 activates the complex of Il6r + Il6st.
- The complex of Il6r + Il6st activates Jak1.
- Fcgr2a activates Syk.
- Fcgr2a indirectly activates Mapk3 group (Mapk3, Mapk1, Mapk14, Mapk13, Mapk12, Mapk11).
- Syk activates Pik3cb group (Pik3cb, Pik3ca, Pik3cd, Pik3r2, Pik3r1, Pik3r3) and Plcg1/Plcg2.
- Plcg1/Plcg2 activates Diacylglycerol.
- Diacylglycerol activates Prkca/Prkcb/Prkcg.
- Tlr2/Tlr4 activates Myd88.
- Myd88 activates Irak1/Irak4.
- Irak1/Irak4 activates Traf6.
- Traf6 activates the complex of Map3k7 + Tab2.
- Tlr7 activates Irak1/Irak4.
- Tlr3 activates Traf3.
- Traf3 activates the complex of Ikbke + Tbk1.
- The complex of Ikbke + Tbk1 activates Irf3 by phosphorylation.
- Irf3 induces expression of 110543198 [IFNA] group (110543198 [IFNA], 110543200 [IFNA], 110544130 [IFNA], 110544619 [IFNA], 110544870 [IFNA], 132646742 [IFNA], 132646744 [IFNA], 132646745 [IFNA], 132646746 [IFNA], 132646775 [IFNA]) and Ifnb1.
- Map3k7 indirectly activates Mapk8/Mapk9/Mapk10.
- Map3k7 activates Chuk group (Chuk, Ikbkb, Ikbkg, 110544653 [IKBKA]) by phosphorylation.
- Mapk8/Mapk9/Mapk10 activates Jun/Fos by phosphorylation.
- Chuk group phosphorylates Nfkbib/Nfkbia.
- Nfkb1/Rela induces expression of Nlrp3.
- Isg15 binds Ifih1.
- Ifih1 activates Mavs.
- Mavs activates Traf3.
- Casp1 activates Il1b.
- Isg15 binds Irf3.
- Cgas activates Cyclic GMP-AMP.
- Tbk1 activates Irf3.
- Ifnar1/Ifnar2 binds Jak1/Tyk2.
- Jak1/Tyk2 activates Stat1 and Stat2 by phosphorylation.
- Stat2 binds Irf9.
- Irf9 induces expression of Adar, 110546395 [OAS] group (110546395 [OAS], 110546404 [OAS], 110546405 [OAS], 132653700 [OAS]) and Mx1.
- Stat1 binds Irf9.
- C1qa group (C1qa, C1qb, C1qc, C1r, C1s) activates C2 and 110560118 [C4].
- Cfb activates C3.
- C3 activates C3ar1.
- C5 activates C5 group (C5, C6, C7, C8a, C8b, C8g, C9) and C5ar1.
- C5ar1 indirectly activates Selp and Vwf.
- C6 group (C6, C7, C8a, C8b, C8g, C9) activates C5 group.
- Mbl2/110561390 [MBL] activates Masp1/Masp2.
- Masp1/Masp2 activates Masp1 and F2.
- Masp1 activates Cfd.
- Cfd activates C3.
- F2 activates F13a1/F13b.

## Genes
- Pik3cb (110548394): phosphatidylinositol 4,5-bisphosphate 3-kinase catalytic subunit beta isoform isoform X1 [K00922; EC 2.7.1.153]
- Pik3ca (110556252): phosphatidylinositol 4,5-bisphosphate 3-kinase catalytic subunit alpha isoform [K00922; EC 2.7.1.153]
- Pik3cd (110565112): phosphatidylinositol 4,5-bisphosphate 3-kinase catalytic subunit delta isoform isoform X1 [K00922; EC 2.7.1.153]
- Plcg1 (110552794): 1-phosphatidylinositol 4,5-bisphosphate phosphodiesterase gamma-1 isoform X1 [K01116; EC 3.1.4.11]
- 110547034: angiotensin-converting enzyme-like protein Ace3 [K01283; EC 3.4.15.1]
- 110547055: angiotensin-converting enzyme isoform X1 [K01283; EC 3.4.15.1]
- F2 (110549882): prothrombin isoform X1 [K01313; EC 3.4.21.5]
- C1r (110548593): complement C1r subcomponent isoform X1 [K01330; EC 3.4.21.41]
- C1s (110548590): complement C1s subcomponent [K01331; EC 3.4.21.42]
- C2 (110560138): complement C2 [K01332; EC 3.4.21.43]
- Cfd (110551364): complement factor D isoform X1 [K01334; EC 3.4.21.46]
- Cfb (110560137): complement factor B [K01335; EC 3.4.21.47]
- Casp1 (110552936): caspase-1 [K01370; EC 3.4.22.36]
- 110542735: interstitial collagenase A-like [K01388; EC 3.4.24.7]
- 110558090: stromelysin-1 [K01394; EC 3.4.24.17]
- Nfkb1 (110558602): nuclear factor NF-kappa-B p105 subunit isoform X2 [K02580]
- Nfkbib (110552558): NF-kappa-B inhibitor beta isoform X1 [K02581]
- Pik3r2 (110549145): phosphatidylinositol 3-kinase regulatory subunit beta [K02649]
- Pik3r1 (110553683): phosphatidylinositol 3-kinase regulatory subunit alpha isoform X1 [K02649]
- Pik3r3 (110563512): phosphatidylinositol 3-kinase regulatory subunit gamma isoform X1 [K02649]
- Prkca (110555335): protein kinase C alpha type [K02677; EC 2.7.11.13]
- Rpl10a (110542984): large subunit ribosomal protein L10Ae [K02865]
- Rpl10 (110562540): large subunit ribosomal protein L10e [K02866]
- 110562799: large subunit ribosomal protein L10e [K02866]
- Rpl10l (110564514): large subunit ribosomal protein L10e [K02866]
- Rpl11 (110545428): large subunit ribosomal protein L11e [K02868]
- 110556726: large subunit ribosomal protein L11e [K02868]
- 110543789: large subunit ribosomal protein L12e [K02870]
- Rpl12 (110554155): large subunit ribosomal protein L12e [K02870]
- Rpl13 (110545194): large subunit ribosomal protein L13e [K02873]
- 110561178: large subunit ribosomal protein L13e [K02873]
- Rpl14 (110566248): large subunit ribosomal protein L14e [K02875]
- Rpl15 (110552131): large ribosomal subunit protein eL15 [K02877]
- Rpl18a (110549140): large subunit ribosomal protein L18Ae [K02882]
- Rpl18 (110550497): large subunit ribosomal protein L18e [K02883]
- Rpl19 (110554285): large subunit ribosomal protein L19e [K02885]
- 110559512: large subunit ribosomal protein L19e [K02885]
- 110540694: large ribosomal subunit protein eL21 [K02889]
- 110543820: large ribosomal subunit protein uL23-like [K02893]
- 110562747: large ribosomal subunit protein uL23-like [K02893]
- 110566436: large ribosomal subunit protein uL14-like [K02894]
- 110548367: large subunit ribosomal protein L24e [K02896]
- Rsl24d1 (110549122): large subunit ribosomal protein L24e [K02896]
- Rpl24 (110563330): large subunit ribosomal protein L24e [K02896]
- 110550212: large ribosomal subunit protein uL24 [K02898]
- 110552705: large ribosomal subunit protein uL15-like [K02900]
- 110564770: large ribosomal subunit protein uL15-like [K02900]
- 110558768: large ribosomal subunit protein eL29-like [K02905]
- Rpl32 (110550803): large ribosomal subunit protein eL32 isoform X2 [K02912]
- 110558666: large ribosomal subunit protein eL32-like [K02912]
- 110560940: large ribosomal subunit protein eL32-like [K02912]
- 110564726: large ribosomal subunit protein eL32-like [K02912]
- 110552280: large ribosomal subunit protein eL34-like [K02915]
- 110565655: large ribosomal subunit protein eL33-like [K02917]
- 110566210: large ribosomal subunit protein eL33-like [K02917]
- Rpl35 (110546490): large subunit ribosomal protein L35e [K02918]
- 132654662: large ribosomal subunit protein eL36-like [K02920]
- 110553150: large ribosomal subunit protein eL43-like [K02921]
- Rpl37a (110553454): large ribosomal subunit protein eL43 [K02921]
- 110554706: large ribosomal subunit protein eL43-like [K02921]
- 110549418: large ribosomal subunit protein eL37-like [K02922]
- 110547392: large ribosomal subunit protein eL38-like [K02923]
- 110562909: putative ribosomal protein eL39-like 5 [K02924]
- Rpl3l (110553045): large subunit ribosomal protein L3e [K02925]
- Rpl3 (110557816): large subunit ribosomal protein L3e [K02925]
- 110543957: LOW QUALITY PROTEIN: ubiquitin-like [K02927]
- 110548403: ubiquitin-ribosomal protein eL40 fusion protein-like isoform X1 [K02927]
- Uba52 (110549162): ubiquitin-ribosomal protein eL40 fusion protein [K02927]
- 110542109: large ribosomal subunit protein eL42-like [K02929]
- 110566860: large ribosomal subunit protein eL42-like [K02929]
- 110541364: large subunit ribosomal protein L4e [K02930]
- Rpl4 (110559004): large subunit ribosomal protein L4e [K02930]
- Rpl5 (110539793): large subunit ribosomal protein L5e [K02932]
- Rpl5 (110553212): large subunit ribosomal protein L5e [K02932]
- Rpl6 (110546402): large subunit ribosomal protein L6e [K02934]
- Rpl7a (110557511): large ribosomal subunit protein eL8 [K02936]
- 110539664: large subunit ribosomal protein L7e [K02937]
- Rpl7 (110557614): large subunit ribosomal protein L7e [K02937]
- Rpl8 (110562556): large subunit ribosomal protein L8e [K02938]
- Rpl9 (110550674): large ribosomal subunit protein uL6 [K02940]
- Rplp0 (110545599): large subunit ribosomal protein LP0 [K02941]
- 132653727: large subunit ribosomal protein LP0 [K02941]
- 110544454: large subunit ribosomal protein LP1 [K02942]
- Rplp1 (110550221): large subunit ribosomal protein LP1 [K02942]
- Rps10 (110543843): small subunit ribosomal protein S10e [K02947]
- 110566864: small ribosomal subunit protein uS17-like [K02949]
- 110545653: small subunit ribosomal protein S13e [K02953]
- Rps13 (110554647): small subunit ribosomal protein S13e [K02953]
- 110541590: small subunit ribosomal protein S14e [K02955]
- Rps14 (110546684): small subunit ribosomal protein S14e [K02955]
- Rps15a (110554347): small ribosomal subunit protein uS8 [K02957]
- 110564839: small ribosomal subunit protein uS8-like [K02957]
- Rps15 (110551359): small subunit ribosomal protein S15e [K02958]
- 110558092: small subunit ribosomal protein S16e [K02960]
- Rps16 (110564718): small subunit ribosomal protein S16e [K02960]
- Rps19 (110566363): small subunit ribosomal protein S19e [K02966]
- 110548197: small ribosomal subunit protein uS10-like [K02969]
- 110550294: small ribosomal subunit protein uS10-like [K02969]
- Rps20 (110562499): small ribosomal subunit protein uS10 [K02969]
- 110551917: small ribosomal subunit protein eS21-like [K02971]
- Rps23 (110540448): small subunit ribosomal protein S23e [K02973]
- 110555502: small subunit ribosomal protein S23e [K02973]
- 110557835: small subunit ribosomal protein S24e [K02974]
- Rps24 (110560184): small subunit ribosomal protein S24e [K02974]
- Rps26 (110559381): small subunit ribosomal protein S26e [K02976]
- 110540431: ubiquitin-ribosomal protein eS31 fusion protein-like [K02977]
- 110541492: ubiquitin-ribosomal protein eS31 fusion protein-like [K02977]
- 110548502: ubiquitin-ribosomal protein eS31 fusion protein-like [K02977]
- 110556561: ubiquitin-ribosomal protein eS31 fusion protein-like [K02977]
- Rps27a (110557352): ubiquitin-ribosomal protein eS31 fusion protein [K02977]
- 110558357: ubiquitin-ribosomal protein eS31 fusion protein-like [K02977]
- 110561701: ubiquitin-ribosomal protein eS31 fusion protein-like [K02977]
- 132649061: ubiquitin-ribosomal protein eS31 fusion protein [K02977]
- Fau (110549300): ubiquitin-like FUBI-ribosomal protein eS30 fusion protein [K02983]
- 132646832: ubiquitin-like FUBI-ribosomal protein eS30 fusion protein [K02983]
- 110545138: LOW QUALITY PROTEIN: small ribosomal subunit protein eS1-like [K02984]
- 110558054: small ribosomal subunit protein eS1-like [K02984]
- Rps3 (110560408): small ribosomal subunit protein uS3 [K02985]
- Rps4x (110542743): small subunit ribosomal protein S4e [K02987]
- 110562287: small subunit ribosomal protein S4e [K02987]
- 110542962: small subunit ribosomal protein S5e [K02989]
- Rps5 (110561290): small subunit ribosomal protein S5e [K02989]
- Rps6 (110556144): small ribosomal subunit protein eS6 [K02991]
- 110565807: small subunit ribosomal protein S6e [K02991]
- 132649468: small subunit ribosomal protein S6e [K02991]
- 132652364: small subunit ribosomal protein S6e [K02991]
- Rps7 (110558577): small ribosomal subunit protein eS7 [K02993]
- Rps8 (110546513): small subunit ribosomal protein S8e [K02995]
- Rps9 (110556012): small subunit ribosomal protein S9e [K02997]
- Rpsa (110560555): small subunit ribosomal protein SAe [K02998]
- Tnf (110560136): LOW QUALITY PROTEIN: tumor necrosis factor [K03156]
- Tnfrsf1a (110548604): tumor necrosis factor receptor superfamily member 1A [K03158]
- Traf3 (110553240): TNF receptor-associated factor 3 isoform X1 [K03174]
- Traf6 (110557497): TNF receptor-associated factor 6 [K03175; EC 2.3.2.27]
- Vwf (110548579): von Willebrand factor [K03900]
- Fga (110547218): fibrinogen alpha chain [K03903]
- Fgb (110547216): fibrinogen beta chain [K03904]
- Fgg (110547217): fibrinogen gamma chain isoform X1 [K03905]
- F13b (110564825): coagulation factor XIII B chain isoform X1 [K03906]
- F13a1 (110553494): coagulation factor XIII A chain isoform X1 [K03917; EC 2.3.2.13]
- C1qa (110545386): complement C1q subcomponent subunit A [K03986]
- C1qb (110545384): complement C1q subcomponent subunit B [K03987]
- C1qc (110545387): complement C1q subcomponent subunit C [K03988]
- 110560118: complement C4 [K03989]
- C3 (110545607): complement C3 [K03990]
- Mbl2 (110554959): mannose-binding protein C isoform X1 [K03991]
- 110561390: mannose-binding protein A-like [K03991]
- Masp1 (110548132): mannan-binding lectin serine protease 1 isoform X1 [K03992; EC 3.4.21.-]
- Masp2 (110548141): mannan-binding lectin serine protease 2 isoform X1 [K03993; EC 3.4.21.104]
- C5 (110563762): complement C5 isoform X1 [K03994]
- C6 (110557743): complement component C6 [K03995]
- C7 (110566207): complement component C7 isoform X1 [K03996]
- C8a (110556365): complement component C8 alpha chain isoform X1 [K03997]
- C8b (110556362): complement component C8 beta chain isoform X1 [K03998]
- C8g (110557018): complement component C8 gamma chain isoform X1 [K03999]
- C9 (110559186): complement component C9 isoform X1 [K04000]
- C3ar1 (110556294): C3a anaphylatoxin chemotactic receptor isoform X2 [K04009]
- C5ar1 (110561320): C5a anaphylatoxin chemotactic receptor 1 [K04010]
- 110539373: type-1 angiotensin II receptor [K04166]
- Agtr1 (110563019): type-1 angiotensin II receptor [K04166]
- Mas1 (110547872): proto-oncogene Mas [K04303]
- Egfr (110539539): epidermal growth factor receptor [K04361; EC 2.7.10.1]
- Mapk3 (110547978): mitogen-activated protein kinase 3 [K04371; EC 2.7.11.24]
- Mapk1 (110553796): mitogen-activated protein kinase 1 isoform X2 [K04371; EC 2.7.11.24]
- Fos (110546962): protein c-Fos [K04379]
- Tab2 (110540621): TGF-beta-activated kinase 1 and MAP3K7-binding protein 2 isoform X1 [K04404]
- Map3k7 (110565808): mitogen-activated protein kinase kinase kinase 7 isoform X1 [K04427; EC 2.7.11.25]
- Mapk8 (110552285): mitogen-activated protein kinase 8 isoform X1 [K04440; EC 2.7.11.24]
- Mapk9 (110557386): mitogen-activated protein kinase 9 isoform X1 [K04440; EC 2.7.11.24]
- Mapk10 (110562875): mitogen-activated protein kinase 10 isoform X1 [K04440; EC 2.7.11.24]
- Mapk14 (110546562): mitogen-activated protein kinase 14 isoform X1 [K04441; EC 2.7.11.24]
- Mapk13 (110546585): mitogen-activated protein kinase 13 [K04441; EC 2.7.11.24]
- Mapk12 (110549673): mitogen-activated protein kinase 12 [K04441; EC 2.7.11.24]
- Mapk11 (110549680): mitogen-activated protein kinase 11 isoform X1 [K04441; EC 2.7.11.24]
- Jun (110559727): transcription factor Jun [K04448]
- 110544653: LOW QUALITY PROTEIN: inhibitor of nuclear factor kappa-B kinase subunit alpha-like [K04467; EC 2.7.11.10]
- Chuk (110552966): inhibitor of nuclear factor kappa-B kinase subunit alpha isoform X1 [K04467; EC 2.7.11.10]
- Il1b (110551400): interleukin-1 beta [K04519]
- Stat3 (110550916): signal transducer and activator of transcription 3 isoform X1 [K04692]
- Irf9 (110556519): interferon regulatory factor 9 isoform X1 [K04693]
- Myd88 (110555059): myeloid differentiation primary response protein MyD88 isoform X1 [K04729]
- Irak1 (110566945): interleukin-1 receptor-associated kinase 1 isoform X1 [K04730; EC 2.7.11.1]
- Irak4 (110563636): interleukin-1 receptor-associated kinase 4 isoform X1 [K04733; EC 2.7.11.1]
- Nfkbia (110562401): NF-kappa-B inhibitor alpha [K04734]
- Rela (110549347): transcription factor p65 isoform X1 [K04735]
- Il6r (110554248): interleukin 6 receptor [K05055]
- Il6st (110546647): interleukin-6 receptor subunit beta isoform X1 [K05060]
- Ifnar1 (110541917): interferon alpha/beta receptor 1 isoform X1 [K05130]
- Ifnar2 (110541888): interferon alpha/beta receptor 2 [K05131]
- Tlr3 (110558004): toll-like receptor 3 [K05401]
- Tlr7 (110566562): toll-like receptor 7 [K05404]
- Il6 (110539463): interleukin-6 [K05405]
- Il12a (110557307): interleukin-12 subunit alpha [K05406]
- Tbk1 (110549049): serine/threonine-protein kinase TBK1 [K05410; EC 2.7.11.10]
- Irf3 (110546826): interferon regulatory factor 3 isoform X1 [K05411]
- 110543198: interferon alpha [K05414]
- 110543200: interferon alpha [K05414]
- 110544130: interferon alpha [K05414]
- 110544619: interferon alpha [K05414]
- 110544870: interferon alpha-2-like [K05414]
- 132646742: interferon alpha [K05414]
- 132646744: interferon alpha [K05414]
- 132646745: interferon alpha [K05414]
- 132646746: interferon alpha [K05414]
- 132646775: interferon alpha [K05414]
- Ifnb1 (110541303): interferon beta [K05415]
- Csf3 (110558489): granulocyte colony-stimulating factor [K05423]
- Il12b (110548438): interleukin-12 subunit beta [K05425]
- Csf2 (110561713): granulocyte-macrophage colony-stimulating factor [K05427]
- Il2 (110545874): interleukin-2 [K05429]
- 110560079: interleukin 2 [K05429]
- Syk (110552352): tyrosine-protein kinase SYK isoform X1 [K05855; EC 2.7.10.2]
- Plcg2 (110550263): 1-phosphatidylinositol 4,5-bisphosphate phosphodiesterase gamma-2 [K05859; EC 3.1.4.11]
- Adam17 (110564190): disintegrin and metalloproteinase domain-containing protein 17 isoform X1 [K06059; EC 3.4.24.86]
- Fcgr2a (110554429): low affinity immunoglobulin gamma Fc region receptor II-a [K06472]
- Selp (110549931): P-selectin isoform X1 [K06496]
- Nrp1 (110554842): neuropilin-1 isoform X1 [K06724]
- Ikbkb (110556613): inhibitor of nuclear factor kappa-B kinase subunit beta isoform X1 [K07209; EC 2.7.11.10]
- Ikbkg (110562528): NF-kappa-B essential modulator isoform X3 [K07210]
- Ikbke (110550327): LOW QUALITY PROTEIN: inhibitor of nuclear factor kappa-B kinase subunit epsilon [K07211; EC 2.7.11.10]
- Hbegf (110557378): proheparin-binding EGF-like growth factor [K08523]
- Tmprss2 (110563683): transmembrane protease serine 2 isoform X1 [K09633; EC 3.4.21.122]
- Ace2 (110542541): angiotensin-converting enzyme 2 [K09708; EC 3.4.17.23]
- Tlr2 (110541773): toll-like receptor 2 [K10159]
- Tlr4 (110565332): toll-like receptor 4 [K10160]
- Jak1 (110555551): tyrosine-protein kinase JAK1 [K11217; EC 2.7.10.2]
- Tyk2 (110555765): non-receptor tyrosine-protein kinase TYK2 isoform X1 [K11219; EC 2.7.10.2]
- Stat1 (110552020): signal transducer and activator of transcription 1-alpha/beta isoform X1 [K11220]
- Stat2 (110559388): signal transducer and activator of transcription 2 isoform X1 [K11221]
- Isg15 (110560368): ubiquitin-like protein ISG15 [K12159]
- Ifih1 (110548643): interferon-induced helicase C domain-containing protein 1 isoform X1 [K12647; EC 5.6.2.6]
- Mavs (110559626): mitochondrial antiviral-signaling protein [K12648]
- Cxcl10 (110556239): C-X-C motif chemokine 10 [K12671]
- Nlrp3 (110550006): NACHT, LRR and PYD domains-containing protein 3 isoform X2 [K12800]
- Adar (110562048): double-stranded RNA-specific adenosine deaminase isoform X4 [K12968; EC 3.5.4.37]
- 110546395: 2'-5'-oligoadenylate synthase 1A isoform X1 [K14216; EC 2.7.7.84]
- 110546404: 2'-5'-oligoadenylate synthase 3 isoform X2 [K14216; EC 2.7.7.84]
- 110546405: 2'-5'-oligoadenylate synthase 2-like [K14216; EC 2.7.7.84]
- 132653700: 2'-5'-oligoadenylate synthase 1A-like [K14216; EC 2.7.7.84]
- 110564365: C-C motif chemokine 2 [K14624]
- Mx1 (110563685): LOW QUALITY PROTEIN: interferon-induced GTP-binding protein Mx1 [K14754]
- Cgas (110560519): cyclic GMP-AMP synthase [K17834; EC 2.7.7.86]
- Prkcb (110559612): protein kinase C beta type isoform X1 [K19662; EC 2.7.11.13]
- Prkcg (110556016): protein kinase C gamma type [K19663; EC 2.7.11.13]
- Cybb (110565013): cytochrome b-245 heavy chain [K21421; EC 1.-.-.-]

The pathway described above: Coronavirus disease - COVID-19 - Meriones unguiculatus (Mongolian gerbil)
KEGG pathway mun05171
Class: Human Diseases > Infectious disease: viral
